One subsystem of EMBL GEMs Actinoplanes friuliensis DSM 7358, a genome-scale metabolic model of Actinoplanes friuliensis DSM 7358: 3 reactions and 3 genes.
The model file names no subsystems; reactions are grouped by the subsystem or pathway that their identifiers have in BiGG, VMH, KEGG or MetaCyc, so a group may be only a fragment of its pathway.

1. Adenylate kinase (Inorganic triphosphate), EC 2.7.4.3
   AMP + Inorganic triphosphate <-> ADP + Diphosphate  (cytosol)
   Genes: WP_023358207.1

2. CTP synthase  NH3, EC 6.3.4.2
   ATP + Ammonium + UTP -> ADP + CTP + 2 H+ + Phosphate  (cytosol)
   Genes: WP_023560577.1

3. 5-Methylcytosine aminohydrolase, EC 3.5.4.1
   H+ + H2O + 5-Methylcytosine <-> Ammonium + Thymine  (cytosol)
   Genes: WP_023562962.1

Genes: WP_023358207.1, WP_023560577.1, WP_023562962.1

Subsystem: Nucleotide Metabolism